Organism: Capsella rubella
Source: PlantRegMap
Method: promoter scan with the factor's binding motif, no further support

Genes with the motif in their promoter (268):
Carubv10000101m.g, Carubv10000302m.g, Carubv10000389m.g, Carubv10000617m.g, Carubv10000801m.g, Carubv10000962m.g, Carubv10001001m.g, Carubv10001018m.g, Carubv10001132m.g, Carubv10001234m.g, Carubv10001410m.g, Carubv10001508m.g, Carubv10001645m.g, Carubv10001940m.g, Carubv10001999m.g, Carubv10002017m.g, Carubv10002493m.g, Carubv10002515m.g, Carubv10002667m.g, Carubv10002761m.g, Carubv10002792m.g, Carubv10002815m.g, Carubv10002917m.g, Carubv10003058m.g, Carubv10003087m.g,
Carubv10003112m.g, Carubv10003164m.g, Carubv10003178m.g, Carubv10003405m.g, Carubv10003497m.g, Carubv10003629m.g, Carubv10003760m.g, Carubv10003777m.g, Carubv10003876m.g, Carubv10004087m.g, Carubv10004128m.g, Carubv10004131m.g, Carubv10004311m.g, Carubv10004618m.g, Carubv10004646m.g, Carubv10004790m.g, Carubv10005030m.g, Carubv10005095m.g, Carubv10005096m.g, Carubv10005151m.g, Carubv10005273m.g, Carubv10005286m.g, Carubv10005327m.g, Carubv10005371m.g, Carubv10005394m.g,
Carubv10005494m.g, Carubv10005533m.g, Carubv10005543m.g, Carubv10005545m.g, Carubv10005574m.g, Carubv10005590m.g, Carubv10005611m.g, Carubv10006008m.g, Carubv10006090m.g, Carubv10006177m.g, Carubv10006382m.g, Carubv10006487m.g, Carubv10006505m.g, Carubv10006800m.g, Carubv10006875m.g, Carubv10006947m.g, Carubv10007020m.g, Carubv10007132m.g, Carubv10007205m.g, Carubv10007307m.g, Carubv10007856m.g, Carubv10007888m.g, Carubv10007889m.g, Carubv10008044m.g, Carubv10008057m.g,
Carubv10008215m.g, Carubv10008253m.g, Carubv10008267m.g, Carubv10008455m.g, Carubv10008509m.g, Carubv10008553m.g, Carubv10008647m.g, Carubv10008882m.g, Carubv10008938m.g, Carubv10009046m.g, Carubv10009408m.g, Carubv10009455m.g, Carubv10009480m.g, Carubv10009884m.g, Carubv10009949m.g, Carubv10010172m.g, Carubv10010258m.g, Carubv10010497m.g, Carubv10010894m.g, Carubv10011096m.g, Carubv10011212m.g, Carubv10011345m.g, Carubv10011404m.g, Carubv10011458m.g, Carubv10011482m.g,
Carubv10011744m.g, Carubv10012153m.g, Carubv10012169m.g, Carubv10012232m.g, Carubv10012343m.g, Carubv10012376m.g, Carubv10012397m.g, Carubv10012509m.g, Carubv10012553m.g, Carubv10012603m.g, Carubv10012702m.g, Carubv10012764m.g, Carubv10012903m.g, Carubv10013377m.g, Carubv10013486m.g, Carubv10013603m.g, Carubv10013769m.g, Carubv10013933m.g, Carubv10013982m.g, Carubv10014019m.g, Carubv10014093m.g, Carubv10014102m.g, Carubv10014599m.g, Carubv10014707m.g, Carubv10014769m.g,
Carubv10015000m.g, Carubv10015209m.g, Carubv10015476m.g, Carubv10015529m.g, Carubv10015578m.g, Carubv10015590m.g, Carubv10015710m.g, Carubv10015737m.g, Carubv10015932m.g, Carubv10015968m.g, Carubv10015993m.g, Carubv10016075m.g, Carubv10016194m.g, Carubv10016366m.g, Carubv10016373m.g, Carubv10016519m.g, Carubv10016523m.g, Carubv10016524m.g, Carubv10016663m.g, Carubv10016705m.g, Carubv10016769m.g, Carubv10016879m.g, Carubv10016956m.g, Carubv10017127m.g, Carubv10017159m.g,
Carubv10017415m.g, Carubv10017472m.g, Carubv10017693m.g, Carubv10017813m.g, Carubv10018096m.g, Carubv10018142m.g, Carubv10018214m.g, Carubv10018233m.g, Carubv10018371m.g, Carubv10018469m.g, Carubv10018486m.g, Carubv10018525m.g, Carubv10018732m.g, Carubv10018777m.g, Carubv10018784m.g, Carubv10018832m.g, Carubv10018859m.g, Carubv10018988m.g, Carubv10019013m.g, Carubv10019122m.g, Carubv10019156m.g, Carubv10019372m.g, Carubv10019448m.g, Carubv10019459m.g, Carubv10019521m.g,
Carubv10019660m.g, Carubv10019662m.g, Carubv10019790m.g, Carubv10019931m.g, Carubv10020249m.g, Carubv10020351m.g, Carubv10020352m.g, Carubv10020445m.g, Carubv10020799m.g, Carubv10021063m.g, Carubv10021127m.g, Carubv10021135m.g, Carubv10021364m.g, Carubv10021389m.g, Carubv10021408m.g, Carubv10021488m.g, Carubv10021517m.g, Carubv10021586m.g, Carubv10021649m.g, Carubv10021666m.g, Carubv10021695m.g, Carubv10021794m.g, Carubv10021813m.g, Carubv10022158m.g, Carubv10022174m.g,
Carubv10022247m.g, Carubv10022548m.g, Carubv10022744m.g, Carubv10023012m.g, Carubv10023160m.g, Carubv10023175m.g, Carubv10023319m.g, Carubv10023552m.g, Carubv10023572m.g, Carubv10023683m.g, Carubv10023787m.g, Carubv10023843m.g, Carubv10023964m.g, Carubv10024034m.g, Carubv10024092m.g, Carubv10024442m.g, Carubv10024619m.g, Carubv10024797m.g, Carubv10024812m.g, Carubv10024918m.g, Carubv10024968m.g, Carubv10024983m.g, Carubv10025058m.g, Carubv10025061m.g, Carubv10025265m.g,
Carubv10025323m.g, Carubv10025391m.g, Carubv10025480m.g, Carubv10025490m.g, Carubv10025527m.g, Carubv10025807m.g, Carubv10025847m.g, Carubv10025923m.g, Carubv10025966m.g, Carubv10025969m.g, Carubv10026124m.g, Carubv10026135m.g, Carubv10026159m.g, Carubv10026413m.g, Carubv10026456m.g, Carubv10026467m.g, Carubv10026530m.g, Carubv10026568m.g, Carubv10026739m.g, Carubv10026817m.g, Carubv10026828m.g, Carubv10026883m.g, Carubv10026887m.g, Carubv10027048m.g, Carubv10027363m.g,
Carubv10027436m.g, Carubv10027645m.g, Carubv10027684m.g, Carubv10027698m.g, Carubv10027716m.g, Carubv10027757m.g, Carubv10027772m.g, Carubv10027905m.g, Carubv10028042m.g, Carubv10028051m.g, Carubv10028066m.g, Carubv10028067m.g, Carubv10028099m.g, Carubv10028228m.g, Carubv10028254m.g, Carubv10028272m.g, Carubv10028535m.g, Carubv10028564m.g

Regulon: Carubv10003768m.g targets
